Clusters of the STRING functional association network
Organism: Monosiga brevicollis

RHO GTPases Activate WASPs and WAVEs: A9UR80_MONBE, A9URP0_MONBE, A9UZ01_MONBE, A9UZ46_MONBE, A9V006_MONBE, A9V0Y2_MONBE, A9V4E1_MONBE, A9V5L4_MONBE, A9V6V2_MONBE, A9V854_MONBE, A9V866_MONBE, A9VAA1_MONBE, A9VAA9_MONBE, A9VC33_MONBE, A9VEE3_MONBE
Arp2/3 protein complex: A9UR80_MONBE, A9UZ46_MONBE, A9V006_MONBE, A9V0Y2_MONBE, A9V6V2_MONBE, A9VEE3_MONBE
SCAR complex: A9UZ01_MONBE, A9V4E1_MONBE, A9V854_MONBE, A9VAA9_MONBE, A9VC33_MONBE
Mixed, incl. Small GTPase Rho, and Protein serine kinase activity: A9UPI6_MONBE, A9UPR8_MONBE, A9UPX5_MONBE, A9UR12_MONBE, A9URH8_MONBE, A9USD4_MONBE, A9USD5_MONBE, A9USX8_MONBE, A9UTT8_MONBE, A9UTT9_MONBE, A9UUC7_MONBE, A9UUH2_MONBE, A9UUN0_MONBE, A9UVK6_MONBE, A9UW05_MONBE, A9UWI5_MONBE, A9UWI6_MONBE, A9UXP7_MONBE, A9UXW2_MONBE, A9UZ11_MONBE, A9UZG5_MONBE, A9UZR2_MONBE, A9V0E8_MONBE, A9V168_MONBE, A9V370_MONBE, A9V3S7_MONBE, A9V585_MONBE, A9V602_MONBE, A9V8G4_MONBE, A9V8I0_MONBE, A9VAA5_MONBE, A9VAZ3_MONBE, A9VC70_MONBE, A9VE23_MONBE
Actin depolymerisation factor/cofilin -like domains, and Adenylate cyclase binding: A9USM9_MONBE, A9UUB1_MONBE, A9UWY0_MONBE, A9V0Y7_MONBE, A9V1C6_MONBE, A9V1R1_MONBE, A9V2D9_MONBE, A9V489_MONBE, A9V547_MONBE, A9V698_MONBE
Adenylate cyclase binding, and Actin depolymerisation factor/cofilin -like domains: A9USM9_MONBE, A9UUB1_MONBE, A9V0Y7_MONBE, A9V1C6_MONBE, A9V2D9_MONBE
Mixed, incl. Formin, FH2 domain, and Profilin: A9UNL8_MONBE, A9UNN7_MONBE, A9UQ85_MONBE, A9UR87_MONBE, A9URA4_MONBE, A9URR6_MONBE, A9URW0_MONBE, A9UVG5_MONBE, A9UWS2_MONBE, A9UX97_MONBE, A9UYD8_MONBE, A9UYS8_MONBE, A9UZC5_MONBE, A9V1N4_MONBE, A9VAM4_MONBE, A9VC36_MONBE, A9VCB7_MONBE
Formin, FH2 domain, and Profilin: A9UNL8_MONBE, A9UR87_MONBE, A9URA4_MONBE, A9URR6_MONBE, A9UVG5_MONBE, A9UWS2_MONBE, A9UYS8_MONBE, A9UZC5_MONBE, A9V1N4_MONBE, A9VC36_MONBE, A9VCB7_MONBE
Formin, FH2 domain: A9UR87_MONBE, A9URA4_MONBE, A9UVG5_MONBE, A9UWS2_MONBE, A9UZC5_MONBE, A9V1N4_MONBE
Mixed, incl. Small GTPase Rho, and Small GTPase, Ras-type: A9UPI6_MONBE, A9UPR8_MONBE, A9UPX5_MONBE, A9UR12_MONBE, A9URH8_MONBE, A9USX8_MONBE, A9UTT8_MONBE, A9UTT9_MONBE, A9UUH2_MONBE, A9UUN0_MONBE, A9UVK6_MONBE, A9UW05_MONBE, A9UWI5_MONBE, A9UWI6_MONBE, A9UXP7_MONBE, A9UXW2_MONBE, A9UZ11_MONBE, A9UZG5_MONBE, A9UZR2_MONBE, A9V0E8_MONBE, A9V168_MONBE, A9V585_MONBE, A9V602_MONBE, A9V8G4_MONBE, A9V8I0_MONBE, A9VAZ3_MONBE, A9VC70_MONBE, A9VE23_MONBE
Rho GTPase activation protein, and Small GTPase, Ras-type: A9UNL1_MONBE, A9UNP2_MONBE, A9UPI0_MONBE, A9UQ94_MONBE, A9UQI8_MONBE, A9UQL1_MONBE, A9UQV9_MONBE, A9UR35_MONBE, A9URK9_MONBE, A9US96_MONBE, A9USC8_MONBE, A9USM2_MONBE, A9UTY2_MONBE, A9UU08_MONBE, A9UV18_MONBE, A9UVD1_MONBE, A9UVD2_MONBE, A9UWB9_MONBE, A9UWC4_MONBE, A9UWK5_MONBE, A9UWK6_MONBE, A9UWW2_MONBE, A9UXA5_MONBE, A9UXG0_MONBE, A9UXU5_MONBE, A9UY87_MONBE, A9UYA0_MONBE, A9UYI3_MONBE, A9UYS2_MONBE, A9V0G7_MONBE, A9V0W1_MONBE, A9V138_MONBE, A9V1W6_MONBE, A9V2K3_MONBE, A9V3H0_MONBE, A9V526_MONBE, A9V5K0_MONBE, A9V5N3_MONBE, A9V5R3_MONBE, A9V5T9_MONBE, A9V7P7_MONBE, A9V9I1_MONBE, A9V9R9_MONBE
Rho GTPase-activating protein domain, and RHO GTPases activate IQGAPs: A9UNL1_MONBE, A9UQL1_MONBE, A9UR35_MONBE, A9URK9_MONBE, A9USC8_MONBE, A9USM2_MONBE, A9UU08_MONBE, A9UV18_MONBE, A9UVD1_MONBE, A9UVD2_MONBE, A9UWB9_MONBE, A9UWC4_MONBE, A9UXA5_MONBE, A9UXG0_MONBE, A9UXU5_MONBE, A9UYI3_MONBE, A9V0G7_MONBE, A9V1W6_MONBE, A9V2K3_MONBE, A9V3H0_MONBE, A9V526_MONBE, A9V5N3_MONBE, A9V5R3_MONBE, A9V5T9_MONBE, A9V7P7_MONBE
Rho GTPase-activating protein domain, and RHO GTPases activate IQGAPs: A9UNL1_MONBE, A9UQL1_MONBE, A9UR35_MONBE, A9USC8_MONBE, A9USM2_MONBE, A9UU08_MONBE, A9UV18_MONBE, A9UVD1_MONBE, A9UVD2_MONBE, A9UWB9_MONBE, A9UWC4_MONBE, A9UXA5_MONBE, A9UYI3_MONBE, A9V0G7_MONBE, A9V1W6_MONBE, A9V5N3_MONBE, A9V5T9_MONBE, A9V7P7_MONBE
Rho GTPase-activating protein domain: A9UNL1_MONBE, A9UR35_MONBE, A9UU08_MONBE, A9UV18_MONBE, A9UVD1_MONBE, A9UVD2_MONBE, A9UWB9_MONBE, A9UXA5_MONBE, A9V0G7_MONBE, A9V5T9_MONBE
GTPase-activator protein for Rho-like GTPases: A9UNL1_MONBE, A9UR35_MONBE, A9UU08_MONBE, A9UV18_MONBE, A9UXA5_MONBE
Rho GTPase-activating protein domain: A9UVD1_MONBE, A9UVD2_MONBE, A9UWB9_MONBE, A9V0G7_MONBE, A9V5T9_MONBE
RHO GTPases activate IQGAPs, and PITH domain: A9USC8_MONBE, A9USM2_MONBE, A9UWC4_MONBE, A9V5N3_MONBE, A9V7P7_MONBE
Mixed, incl. Small GTPase Rho, and Small GTPase, Ras-type: A9UPR8_MONBE, A9UR12_MONBE, A9URH8_MONBE, A9USX8_MONBE, A9UTT8_MONBE, A9UTT9_MONBE, A9UUN0_MONBE, A9UVK6_MONBE, A9UW05_MONBE, A9UWI5_MONBE, A9UWI6_MONBE, A9UXP7_MONBE, A9UXW2_MONBE, A9UZ11_MONBE, A9UZG5_MONBE, A9UZR2_MONBE, A9V0E8_MONBE, A9V168_MONBE, A9V585_MONBE, A9V602_MONBE, A9V8G4_MONBE, A9VAZ3_MONBE, A9VC70_MONBE
Regulation of RAS by GAPs, and Small GTPase, Ras-type: A9UPI0_MONBE, A9UQ94_MONBE, A9UQI8_MONBE, A9UQV9_MONBE, A9US96_MONBE, A9UTY2_MONBE, A9UWK5_MONBE, A9UWK6_MONBE, A9UWW2_MONBE, A9UY87_MONBE, A9UYS2_MONBE, A9V0W1_MONBE, A9V138_MONBE, A9V5K0_MONBE, A9V9I1_MONBE, A9V9R9_MONBE
Ras GTPase-activating protein, conserved site, and Small GTPase, Ras-type: A9UPI0_MONBE, A9UQ94_MONBE, A9UQV9_MONBE, A9US96_MONBE, A9UWK5_MONBE, A9UWK6_MONBE, A9UWW2_MONBE, A9UY87_MONBE, A9V0W1_MONBE, A9V5K0_MONBE, A9V9R9_MONBE
Ras GTPase-activating protein, conserved site, and Ras subfamily of RAS small GTPases: A9UQ94_MONBE, A9UQV9_MONBE, A9US96_MONBE, A9UWK5_MONBE, A9UWK6_MONBE
Mixed, incl. Rho (Ras homology) subfamily of Ras-like small GTPases, and Tyrosine-protein kinase ephrin type A/B receptor-like: A9UR12_MONBE, A9URH8_MONBE, A9UTT8_MONBE, A9UTT9_MONBE, A9UVK6_MONBE, A9UW05_MONBE, A9UWI5_MONBE, A9UWI6_MONBE, A9UXP7_MONBE, A9UXW2_MONBE, A9UZR2_MONBE, A9V168_MONBE, A9V602_MONBE, A9V8G4_MONBE, A9VAZ3_MONBE, A9VC70_MONBE
Mixed, incl. Energy dependent regulation of mTOR by LKB1-AMPK, and Haloacid dehalogenase-like hydrolase: A9UP15_MONBE, A9UPU4_MONBE, A9UQ53_MONBE, A9UQM5_MONBE, A9URS8_MONBE, A9URX9_MONBE, A9USV5_MONBE, A9UX80_MONBE, A9UXM3_MONBE, A9UXT5_MONBE, A9UXX7_MONBE, A9UYP2_MONBE, A9UZY4_MONBE, A9V031_MONBE, A9V1M8_MONBE, A9V3N5_MONBE, A9V423_MONBE, A9V4V9_MONBE, A9V4Z3_MONBE, A9V6F3_MONBE, A9V6M8_MONBE, A9V6S2_MONBE, A9V7X1_MONBE, A9V8Q2_MONBE, A9VAH9_MONBE, A9VBQ5_MONBE, A9VDU6_MONBE, A9VDX8_MONBE, A9VDY1_MONBE, A9VDZ0_MONBE, A9VE35_MONBE, A9VEA2_MONBE
Mixed, incl. Energy dependent regulation of mTOR by LKB1-AMPK, and Peptidyl-threonine dephosphorylation: A9UP15_MONBE, A9UQM5_MONBE, A9URS8_MONBE, A9USV5_MONBE, A9UX80_MONBE, A9UXM3_MONBE, A9UXT5_MONBE, A9UXX7_MONBE, A9UYP2_MONBE, A9UZY4_MONBE, A9V031_MONBE, A9V1M8_MONBE, A9V3N5_MONBE, A9V423_MONBE, A9V4V9_MONBE, A9V4Z3_MONBE, A9V6F3_MONBE, A9V8Q2_MONBE, A9VAH9_MONBE, A9VBQ5_MONBE, A9VDU6_MONBE, A9VDX8_MONBE, A9VE35_MONBE, A9VEA2_MONBE
Mixed, incl. Energy dependent regulation of mTOR by LKB1-AMPK, and PPM-type phosphatase, divalent cation binding: A9UP15_MONBE, A9UQM5_MONBE, A9URS8_MONBE, A9USV5_MONBE, A9UX80_MONBE, A9UXT5_MONBE, A9UXX7_MONBE, A9UYP2_MONBE, A9UZY4_MONBE, A9V1M8_MONBE, A9V3N5_MONBE, A9V423_MONBE, A9V4V9_MONBE, A9V4Z3_MONBE, A9V6F3_MONBE, A9VBQ5_MONBE, A9VDU6_MONBE, A9VDX8_MONBE, A9VE35_MONBE
Rho (Ras homology) subfamily of Ras-like small GTPases, and Clathrin-coated pit: A9UR12_MONBE, A9UWI5_MONBE, A9UWI6_MONBE, A9UXP7_MONBE, A9UXW2_MONBE, A9V602_MONBE
Energy dependent regulation of mTOR by LKB1-AMPK, and Kinase associated domain 1: A9USV5_MONBE, A9UX80_MONBE, A9UXT5_MONBE, A9UYP2_MONBE, A9UZY4_MONBE, A9V1M8_MONBE, A9V423_MONBE, A9V4V9_MONBE, A9V4Z3_MONBE, A9V6F3_MONBE, A9VBQ5_MONBE, A9VDU6_MONBE, A9VE35_MONBE
Mixed, incl. Nucleotide-activated protein kinase complex, and CaM pathway: A9UX80_MONBE, A9UYP2_MONBE, A9UZY4_MONBE, A9V4V9_MONBE, A9V4Z3_MONBE, A9VDU6_MONBE, A9VE35_MONBE
Haloacid dehalogenase-like hydrolase, and AMP binding: A9UPU4_MONBE, A9UQ53_MONBE, A9URX9_MONBE, A9V6M8_MONBE, A9V6S2_MONBE
Amino acids regulate mTORC1, and CD28 dependent PI3K/Akt signaling: A9UPG0_MONBE, A9UPH4_MONBE, A9UPL1_MONBE, A9UPW2_MONBE, A9UPW3_MONBE, A9UQL3_MONBE, A9USC5_MONBE, A9UST6_MONBE, A9USZ4_MONBE, A9UTR7_MONBE, A9UV68_MONBE, A9UVE7_MONBE, A9UW02_MONBE, A9UW04_MONBE, A9UW73_MONBE, A9UY08_MONBE, A9UZ83_MONBE, A9UZM3_MONBE, A9V3S2_MONBE, A9V404_MONBE, A9V5A2_MONBE, A9V5T2_MONBE, A9V6H1_MONBE, A9V9C5_MONBE, A9V9G5_MONBE, A9V9G9_MONBE, A9VA28_MONBE, A9VBV5_MONBE, A9VCG3_MONBE, A9VD67_MONBE
CD28 dependent PI3K/Akt signaling, and SEC-C motif: A9UPG0_MONBE, A9UPW2_MONBE, A9UPW3_MONBE, A9UST6_MONBE, A9UVE7_MONBE, A9UY08_MONBE, A9V404_MONBE, A9V5A2_MONBE, A9V5T2_MONBE, A9V6H1_MONBE, A9V9C5_MONBE, A9V9G5_MONBE, A9VCG3_MONBE, A9VD67_MONBE
TOR complex: A9UPW2_MONBE, A9UPW3_MONBE, A9UY08_MONBE, A9V5A2_MONBE, A9V5T2_MONBE, A9V9C5_MONBE, A9V9G5_MONBE
Regulation of TOR signaling: A9UPH4_MONBE, A9UPL1_MONBE, A9USC5_MONBE, A9USZ4_MONBE, A9UTR7_MONBE, A9UV68_MONBE, A9UW02_MONBE, A9UW73_MONBE, A9UZ83_MONBE, A9V3S2_MONBE, A9VA28_MONBE, A9VBV5_MONBE
Seh1-associated complex, and Positive regulation of TOR signaling: A9USC5_MONBE, A9UTR7_MONBE, A9UW73_MONBE, A9V3S2_MONBE, A9VA28_MONBE, A9VBV5_MONBE
Mixed, incl. Carboxylesterase, type B, and Peptidase M28 family: A9UPI8_MONBE, A9UPV4_MONBE, A9UQ69_MONBE, A9UQ70_MONBE, A9UQW2_MONBE, A9URZ6_MONBE, A9UTA2_MONBE, A9UX04_MONBE, A9V028_MONBE, A9V0B0_MONBE, A9V1W9_MONBE, A9V2B0_MONBE, A9V2U2_MONBE, A9V3K4_MONBE, A9V4S2_MONBE, A9V4X8_MONBE, A9V5U5_MONBE, A9V6U2_MONBE, A9V7E4_MONBE, A9V9I9_MONBE, A9VCT4_MONBE, A9VCW0_MONBE, A9VDJ5_MONBE, A9VEK3_MONBE, A9VEP4_MONBE
Mixed, incl. Carboxylesterase, type B, and Biological process involved in intraspecies interaction between organisms: A9UPI8_MONBE, A9UPV4_MONBE, A9UQ69_MONBE, A9UQ70_MONBE, A9URZ6_MONBE, A9UTA2_MONBE, A9V028_MONBE, A9V0B0_MONBE, A9V2B0_MONBE, A9V2U2_MONBE, A9V3K4_MONBE, A9V4X8_MONBE, A9V5U5_MONBE, A9V6U2_MONBE, A9V7E4_MONBE, A9V9I9_MONBE, A9VDJ5_MONBE, A9VEK3_MONBE, A9VEP4_MONBE
Mixed, incl. Carboxylesterase, type B, and Biological process involved in intraspecies interaction between organisms: A9UPI8_MONBE, A9UPV4_MONBE, A9UQ69_MONBE, A9UQ70_MONBE, A9URZ6_MONBE, A9V0B0_MONBE, A9V2B0_MONBE, A9V3K4_MONBE, A9V4X8_MONBE, A9V5U5_MONBE, A9V6U2_MONBE, A9V7E4_MONBE, A9VEK3_MONBE, A9VEP4_MONBE
Mixed, incl. Biological process involved in intraspecies interaction between organisms, and BAR domain: A9UPI8_MONBE, A9UPV4_MONBE, A9V0B0_MONBE, A9V3K4_MONBE, A9V5U5_MONBE, A9V6U2_MONBE, A9V7E4_MONBE, A9VEP4_MONBE
Peptidase M28 family, and Low temperature requirement A: A9UQW2_MONBE, A9UX04_MONBE, A9V4S2_MONBE, A9VCT4_MONBE, A9VCW0_MONBE
Tyrosine-protein kinase ephrin type A/B receptor-like, and Leucine-rich repeat, typical subtype: A9URH8_MONBE, A9UVK6_MONBE, A9UW05_MONBE, A9UZR2_MONBE, A9V8G4_MONBE
